MapMan bin: RNA processing > organelle machinery > pre-mRNA splicing > plastidial RNA splicing > group-II intron splicing > RNA helicase (ISE2)
Species: Saccharum spontaneum
Database: MapMan bin assignment (PLAZA 5.0)
Identifier: 16.11.4.1.1.3
Parent bin: RNA processing > organelle machinery > pre-mRNA splicing > plastidial RNA splicing > group-II intron splicing

Genes assigned to this bin (1):
- Sspon.04G0003890-2B
